# Benzoate degradation - Natronococcus occultus
KEGG pathway nou00362
Organism: Natronococcus occultus (Prokaryotes > Archaea > Methanobacteriota > Natronococcus)
Derived from the reference map by orthology, which does not show that the pathway is active here.
Class: Metabolism > Xenobiotics biodegradation and metabolism

## Reactions
* Catechol => 2-Hydroxymuconate semialdehyde. Catechol + Oxygen <=> 2-Hydroxymuconate semialdehyde (R00816, EC 1.13.11.2). Catalysed by catechol 2,3-dioxygenase: Natoc_1236.
* 3-Oxoadipyl-CoA => Succinyl-CoA + Acetyl-CoA. Succinyl-CoA + Acetyl-CoA <=> CoA + 3-Oxoadipyl-CoA (R00829, EC 2.3.1.16). Catalysed by acetyl-CoA acyltransferase: Natoc_0233, Natoc_1952.
* 3-Oxopimeloyl-CoA => Glutaryl-CoA. 3-Oxopimeloyl-CoA + CoA <=> Glutaryl-CoA + Acetyl-CoA (R05586, EC 2.3.1.16). Catalysed by acetyl-CoA acyltransferase: Natoc_0233, Natoc_1952.
* Glutaryl-CoA => Crotonoyl-CoA. Glutaryl-CoA + Electron-transferring flavoprotein <=> Crotonoyl-CoA + Reduced electron-transferring flavoprotein + CO2 (R02488, EC 1.3.8.6). Catalysed by glutaryl-CoA dehydrogenase: Natoc_0347.
* (S)-3-Hydroxybutanoyl-CoA => Acetoacetyl-CoA. (S)-3-Hydroxybutanoyl-CoA + NADP+ <=> Acetoacetyl-CoA + NADPH + H+ (R01976, EC 1.1.1.157). Catalysed by 3-hydroxybutyryl-CoA dehydrogenase: Natoc_0754, Natoc_0973, Natoc_2916.
* Acetoacetyl-CoA => Acetyl-CoA. 2 Acetyl-CoA <=> CoA + Acetoacetyl-CoA (R00238, EC 2.3.1.16, 2.3.1.9). Catalysed by acetyl-CoA C-acetyltransferase: Natoc_0546, Natoc_0758, Natoc_1525, Natoc_2893, Natoc_3210, Natoc_4292; acetyl-CoA acyltransferase: Natoc_0233, Natoc_1952.
* 3-Sulfocatechol => 2-Hydroxymuconate. 3-Sulfocatechol + Oxygen + H2O <=> 2-Hydroxymuconate + Sulfite (R07795, EC 1.13.11.2). Catalysed by catechol 2,3-dioxygenase: Natoc_1236.
